Organism: Duncaniella sp. C9, genome GCF_004803935.1 (Bacteroidota); 2 of 27 orthologous groups of one pathway present.

- FimV, Type IV pilus assembly protein FimV (COG3170): E7745_RS08080 (WP_136408612.1, 6423 aa)
- PilF, Type IV pilus assembly pilotin PilF, contains TPR repeats (COG3063): E7745_RS02155 (WP_136408211.1, 532 aa)
Not found in this genome: EpsS (COG6003), FimT (COG4970), GspC (COG3031), GspD (COG1450), GspE (COG2804), GspF (COG1459), GspL (COG4972), GspM (COG3166), GspN (COG6001), GspO (COG1989), GspO (COG2165), GspS (COG6002), ComE (COG4796), PulJ (COG4795), PilO (COG3167), PilA (COG4969), PilE (COG4968), PilJ (COG6004), PilT (COG2805), PilV (COG4967), PilW (COG4966), PilX (COG4726), PilY1 (COG3419), PilX2 (COG6006), PilY2 (COG6005)

Pathway or system: Type II secretion/Type IV pili.
